S-adenosyl-L-methionine biosynthesis in Flavobacterium pallidum

Class: Amino-acid biosynthesis. Proteins placed by automatic annotation (unreviewed entries).

Sub-pathway: S-adenosyl-L-methionine from L-methionine
Step 1 of 1: methionine adenosyltransferase (EC 2.5.1.6). Genes: metK (HYN49_06105, A0A2S1SGH0)
  L-methionine + ATP + H2O = S-adenosyl-L-methionine + phosphate + diphosphate [RHEA:21080]
